Glycosphingolipid biosynthesis-lacto and neolacto series in Phascolarctos cinereus
Subsystem of 38626 (GEMsforTrophicLevels), a genome-scale metabolic model of Phascolarctos cinereus. It holds 46 reactions and 25 genes.

1. Lactosylceramide 1, 3-N-Acetyl-Beta-D-Glucosaminyltransferase (HMR_0859), EC 2.4.1.206
   LacCer pool + UDP-N-acetylglucosamine => H+ + lc3Cer + UDP  (cytosol)
   Genes: B3GNT5

2. Glucosaminylgalactosylglucosylceramide Beta-Galactosyltransferase (HMR_0860), EC 2.4.1.86
   lc3Cer + UDP-galactose => H+ + lc4Cer + UDP  (cytosol)
   Genes: ENSPCIG00000008298 or B3GALT5 or B3GALT1 or B3GALT2

3. HMR_0861, EC 2.4.99.6
   CMP-N-acetylneuraminate + lc4Cer => 3-isoLM1 + CMP  (cytosol)
   Genes: ST3GAL4 or ST3GAL3

4. Galactoside 2-Alpha-L-Fucosyltransferase (HMR_0864), EC 2.4.1.69
   GDP-L-fucose + lc4Cer => GDP + H+ + IV2Fuc-Lc4Cer  (cytosol)
   Genes: ENSPCIG00000035426

5. HMR 0867 (HMR_0867), EC 2.4.1.40
   IV2Fuc-Lc4Cer + UDP-N-acetyl-D-galactosamine => H+ + type I A glycolipid + UDP  (cytosol)
   Genes: LOC110205086

6. Fucosylgalactoside 3-Alpha-Galactosyltransferase (HMR_0868), EC 2.4.1.37
   IV2Fuc-Lc4Cer + UDP-galactose => H+ + type I B glycolipid + UDP  (cytosol)
   Genes: LOC110205086

7. HMR_0865, EC 2.4.1.87
   lc4Cer + UDP-galactose => G00038 + H+ + UDP  (cytosol)
   Genes: GBGT1

8. HMR_0866, EC 2.4.1.69
   G00038 + GDP-L-fucose => GDP + H+ + type I B glycolipid  (cytosol)
   Genes: ENSPCIG00000035426

9. HMR 0875 (HMR_0875), EC 2.4.1.-
   lc3Cer + UDP-galactose => H+ + paragloboside + UDP  (cytosol)
   Genes: B4GALT4 or B4GALT1 or B4GALT3 or B4GALT2

10. Neolactotetraosylceramide Alpha-2, 3-Sialyltransferase (HMR_0876), EC 2.4.99.10
   CMP-N-acetylneuraminate + paragloboside => CMP + H+ + sialyl-3-paragloboside  (cytosol)
   Genes: ENSPCIG00000027416

11. Alpha-N-Acetylneuraminate Alpha-2, 8-Sialyltransferase (HMR_0877), EC 2.4.99.8
   CMP-N-acetylneuraminate + sialyl-3-paragloboside => 3,8-LD1 + CMP + H+  (cytosol)
   Genes: ST8SIA1

12. 4-Galactosyl-N-Acetylglucosaminide 3-Alpha-L-Fucosyltransferase (HMR_0878), EC 2.4.1.152, 2.4.1.-
   GDP-L-fucose + sialyl-3-paragloboside => GDP + H+ + IV3NeuAc,III3Fuc-nLc4Cer  (cytosol)
   Genes: FUT9 or FUT4

13. HMR_0879, EC 2.4.1.87
   paragloboside + UDP-galactose => H+ + nLc5Cer(G00051) + UDP  (cytosol)
   Genes: GBGT1

14. HMR_0880, EC 2.4.1.69
   GDP-L-fucose + nLc5Cer(G00051) => GDP + H+ + type II B antigen  (cytosol)
   Genes: ENSPCIG00000035426

15. HMR_0883, EC 2.4.1.69
   GDP-L-fucose + paragloboside => GDP + H+ + IV2Fuc-nLc4Cer  (cytosol)
   Genes: ENSPCIG00000035426

16. HMR_0881, EC 2.4.1.37
   IV2Fuc-nLc4Cer + UDP-galactose => H+ + type II B antigen + UDP  (cytosol)
   Genes: LOC110205086

17. HMR_0882, EC 2.4.1.152, 2.4.1.-
   GDP-L-fucose + IV2Fuc-nLc4Cer => GDP + H+ + III3,IV2Fuc-nLc4Cer  (cytosol)
   Genes: FUT9 or FUT4

18. HMR_0884, EC 2.4.1.40
   IV2Fuc-nLc4Cer + UDP-N-acetyl-D-galactosamine => H+ + type II A antigen + UDP  (cytosol)
   Genes: LOC110205086

19. HMR_0885, EC 2.4.1.-
   type II A antigen + UDP-galactose => G00057 + H+ + UDP  (cytosol)

20. HMR_0886, EC 2.4.1.69
   G00057 + GDP-L-fucose => GDP + H+ + type III H glycolipid  (cytosol)
   Genes: ENSPCIG00000035426

21. HMR_0887, EC 2.4.1.40
   type III H glycolipid + UDP-N-acetyl-D-galactosamine => H+ + type III A glycolipid + UDP  (cytosol)
   Genes: LOC110205086

22. HMR_0888, EC 2.4.1.152, 2.4.1.65, 2.4.1.-
   GDP-L-fucose + paragloboside => GDP + H+ + III3Fuc-nLc4Cer  (cytosol)
   Genes: FUT9 or FUT4

23. N-Acetyllactosaminide Beta-1, 3-N-Acetylglucosaminyltransferase (HMR_0889), EC 2.4.1.149, 2.4.1.-
   paragloboside + UDP-N-acetylglucosamine => H+ + nLc5Cer + UDP  (cytosol)
   Genes: B4GAT1 or LOC110207715 or B3GNT4 or B3GNT3

24. HMR 0890 (HMR_0890), EC 2.4.1.-
   nLc5Cer + UDP-galactose => H+ + nLc6Cer + UDP  (cytosol)
   Genes: B4GALT4 or B4GALT1 or B4GALT3 or B4GALT2

25. HMR_0891, EC 2.4.1.149, 2.4.1.-
   nLc6Cer + UDP-N-acetylglucosamine => H+ + nLc7Cer + UDP  (cytosol)
   Genes: B4GAT1 or LOC110207715 or B3GNT4 or B3GNT3

26. HMR_0892, EC 2.4.1.-
   nLc7Cer + UDP-galactose => H+ + nLc8Cer + UDP  (cytosol)
   Genes: B3GNT3

27. HMR_0893, EC 2.4.1.152, 2.4.1.65, 2.4.1.-
   GDP-L-fucose + nLc8Cer => G00084 + GDP + H+  (cytosol)
   Genes: FUT9 or FUT4

28. HMR_0894, EC 2.4.1.152, 2.4.1.65, 2.4.1.-
   G00084 + GDP-L-fucose => G00085 + GDP + H+  (cytosol)
   Genes: FUT9 or FUT4

29. HMR_0895, EC 2.4.1.152, 2.4.1.65, 2.4.1.-
   G00085 + GDP-L-fucose => G00086 + GDP + H+  (cytosol)
   Genes: FUT9 or FUT4

30. HMR_0896, EC 2.4.1.152, 2.4.1.65, 2.4.1.-
   GDP-L-fucose + nLc6Cer => GDP + H+ + V3Fuc-nLc6Cer  (cytosol)
   Genes: FUT9 or FUT4

31. HMR_0897, EC 2.4.1.152, 2.4.1.65, 2.4.1.-
   GDP-L-fucose + V3Fuc-nLc6Cer => GDP + H+ + V3Fuc,III3Fuc-nLc6Cer  (cytosol)
   Genes: FUT9 or FUT4

32. HMR_0898, EC 2.4.1.69
   GDP-L-fucose + nLc6Cer => GDP + H+ + VI2Fuc-nLc6  (cytosol)
   Genes: ENSPCIG00000035426

33. HMR_0899, EC 2.4.1.152, 2.4.1.65, 2.4.1.-
   GDP-L-fucose + VI2Fuc-nLc6 => G00081 + GDP + H+  (cytosol)
   Genes: FUT9 or FUT4

34. HMR_0900, EC 2.4.1.152, 2.4.1.65, 2.4.1.-
   G00081 + GDP-L-fucose => G00082 + GDP + H+  (cytosol)
   Genes: FUT9 or FUT4

35. HMR_0901, EC 2.4.1.37
   UDP-galactose + VI2Fuc-nLc6 => G00083 + H+ + UDP  (cytosol)
   Genes: LOC110205086

36. HMR_0902, EC 2.4.1.40
   UDP-N-acetyl-D-galactosamine + VI2Fuc-nLc6 => G00072 + H+ + UDP  (cytosol)
   Genes: LOC110205086

37. HMR_0903, EC 2.4.1.-
   G00072 + UDP-galactose => G00073 + H+ + UDP  (cytosol)

38. HMR_0904, EC 2.4.1.69
   G00073 + GDP-L-fucose => G00074 + GDP + H+  (cytosol)
   Genes: ENSPCIG00000035426

39. HMR_0905, EC 2.4.1.40
   G00074 + UDP-N-acetyl-D-galactosamine => H+ + type IIIAb + UDP  (cytosol)
   Genes: LOC110205086

40. HMR 0906 (HMR_0906), EC 2.4.1.150
   nLc6Cer + UDP-N-acetylglucosamine => G00077 + H+ + UDP  (cytosol)
   Genes: ENSPCIG00000005581 or LOC110192005 or ENSPCIG00000027540

41. HMR 0907 (HMR_0907), EC 2.4.1.-
   G00077 + UDP-galactose => H+ + iso-nLc8Cer + UDP  (cytosol)

42. Galactoside 2-Alpha-L-Fucosyltransferase (HMR_0908), EC 2.4.1.69
   GDP-L-fucose + iso-nLc8Cer => GDP + H+ + monofucosyllactoisooctaosylceramide  (cytosol)
   Genes: ENSPCIG00000035426

43. Galactoside 2-Alpha-L-Fucosyltransferase (HMR_0909), EC 2.4.1.69
   GDP-L-fucose + monofucosyllactoisooctaosylceramide => G00079 + GDP + H+  (cytosol)
   Genes: ENSPCIG00000035426

44. HMR 0910 (HMR_0910), EC 2.4.99.10
   CMP-N-acetylneuraminate + nLc6Cer => CMP + H+ + VI3NeuAc-nLc6Cer  (cytosol)
   Genes: ENSPCIG00000027416

45. 4-Galactosyl-N-Acetylglucosaminide 3-Alpha-L-Fucosyltransferase (HMR_0911), EC 2.4.1.152, 2.4.1.65, 2.4.1.-
   GDP-L-fucose + nLc6Cer => GDP + H+ + III3Fuc-nLc6Cer  (cytosol)
   Genes: FUT9 or FUT4

46. UDP-Alpha-D-Galactose:Sphingosine 1-Beta-Galactosyltransferase (HMR_0912), EC 2.4.1.23
   sphingosine + UDP-galactose <=> H+ + psychosine + UDP  (cytosol)